# Mannose type O-glycan biosynthesis - Corynebacterium aurimucosum
KEGG pathway car00515
Organism: Corynebacterium aurimucosum (Prokaryotes > Bacteria > Actinomycetota > Corynebacterium)
Projected from a reference pathway through KEGG orthologs, so not all of it need apply to this organism.
Class: Metabolism > Glycan biosynthesis and metabolism

Reactions:
  Dolichyl phosphate D-mannose + [Protein]-L-serine => (Man)1 (Ser/Thr)1. Dolichyl phosphate D-mannose + [Protein]-L-serine <=> Dolichyl phosphate + G13027 (R07620, EC 2.4.1.109). Catalysed by dolichyl-phosphate-mannose-protein mannosyltransferase: cauri_0841.
